Organism: Oceanispirochaeta crateris. Proteins placed by automatic annotation (unreviewed entries).

Member: tRNA (guanine(46)-N(7))-methyltransferase (EC 2.1.1.33). Genes: trmB (EXM22_05500, A0A5C1QIP7)
  guanosine(46) in tRNA + S-adenosyl-L-methionine = N(7)-methylguanosine(46) in tRNA + S-adenosyl-L-homocysteine [RHEA:42708]

Pathway: N(7)-methylguanine-tRNA biosynthesis (trna modification) in Oceanispirochaeta crateris.
